One subsystem of phaeogem Halopteris paniculata, a genome-scale metabolic model of Halopteris paniculata: 7 reactions and 3 genes.

1. L-Tyrosine,L-dopa:oxygen oxidoreductase
   L-tyrosine + dioxygen => dopaquinone + H2O  (cytosol)
   Genes: (H_paniculata_contig11110_719_1) or (H_paniculata_contig7150_15127_1) or (H_paniculata_contig1261_1635_1)

2. R08848
   dopaquinone + L-cysteine => 5-S-cysteinyldopa  (cytosol)

3. RXN-18895
   5-S-cysteinyldopa + dopaquinone => 5-S-cysteinyldopaquinone + L-dopa  (cytosol)

4. RXN-18896
   5-S-cysteinyldopaquinone => 7-[(2S)-2-amino-2-carboxylatoethyl]-5-hydroxy-2H-1,4-benzothiazine-3-carboxylate + H2O + H+  (cytosol)

5. RXN-18894
   2-S-cysteinyldopa + dopaquinone => 2-S-cysteinyldopaquinone + L-dopa  (cytosol)

6. RXN-18897
   2-S-cysteinyldopaquinone => 8-[(2S)-2-amino-2-carboxylatoethyl]-5-hydroxy-2H-1,4-benzothiazine-3-carboxylate + H2O + H+  (cytosol)

7. RXN-18899
   dopaquinone + L-cysteine => 2-S-cysteinyldopa  (cytosol)

Genes: H_paniculata_contig11110_719_1, H_paniculata_contig7150_15127_1, H_paniculata_contig1261_1635_1

Subsystem: pheomelanin biosynthesis